Ethanolamine degradation in Clostridium acidisoli DSM 12555

Class: Amine and polyamine degradation. Proteins placed by automatic annotation (unreviewed entries).

Member: ethanolamine ammonia-lyase (EC 4.3.1.7). Genes: eutB (SAMN02745134_01638, A0A1W1XEQ5), eutC (SAMN02745134_01639, A0A1W1XER5)
  ethanolamine = acetaldehyde + NH4(+) [RHEA:15313]
